A KEGG organism pathway
Organism: Erysipelothrix piscisicarius (Prokaryotes > Bacteria > other Bacillota > Erysipelothrix)
The steps and any description are KEGG's general ones. This genome's genes are matched to them by orthology.

Genes
EEI45_07300: 5-formyltetrahydrofolate cyclo-ligase [K01934; EC 6.3.3.2]
EEI45_05190: dihydrofolate reductase [K00287; EC 1.5.1.3]
EEI45_02145: serine hydroxymethyltransferase [K00600; EC 2.1.2.1]
thyA (EEI45_05185): thymidylate synthase [K00560; EC 2.1.1.45]

Name of this pathway: Folate transport and metabolism - Erysipelothrix piscisicarius
KEGG pathway eri04981
Class: Organismal Systems > Digestive system
